Transport, Outer Membrane Porin in Oscillatoriales cyanobacterium JSC 12
Subsystem of EMBL GEMs Oscillatoriales cyanobacterium JSC 12, a genome-scale metabolic model of Oscillatoriales cyanobacterium JSC 12. It holds 43 reactions and 2 genes.
The model file names no subsystems; reactions are grouped by the subsystem or pathway that their identifiers have in BiGG, VMH, KEGG or MetaCyc, so a group may be only a fragment of its pathway.

1. Adenine transport via diffusion (extracellular to periplasm)
   Adenine [extracellular space] ⇌ Adenine [periplasm]

2. D-alanyl-D-alanine (DalaDala) transport via diffusion (extracellular to periplasm)
   D-Alanyl-D-alanine [extracellular space] ⇌ D-Alanyl-D-alanine [periplasm]

3. L-alanine transport via diffusion (extracellular to periplasm)
   L-Alanine [extracellular space] ⇌ L-Alanine [periplasm]

4. L-arginine transport via diffusion (extracellular to periplasm)
   L-Arginine [extracellular space] ⇌ L-Arginine [periplasm]

5. L-aspartate transport via diffusion (extracellular to periplasm)
   L-Aspartate [extracellular space] ⇌ L-Aspartate [periplasm]

6. L-Cysteinylglycine transport via diffusion (extracellular to periplasm)
   Cys-Gly [extracellular space] ⇌ Cys-Gly [periplasm]

7. Chloride (Cl-1) transport via diffusion (extracellular to periplasm)
   Chloride [extracellular space] ⇌ Chloride [periplasm]

8. Cobalt (Co+2) transport via diffusion (extracellular to periplasm)
   Co2+ [extracellular space] ⇌ Co2+ [periplasm]

9. L-carnitine transport via diffusion (extracellular to periplasm)
   L-Carnitine [extracellular space] ⇌ L-Carnitine [periplasm]

10. Cytosine transport via diffusion (extracellular to periplasm)
   Cytosine [extracellular space] ⇌ Cytosine [periplasm]

11. D-Alanine transport via diffusion (extracellular to periplasm)
   D-Alanine [extracellular space] ⇌ D-Alanine [periplasm]

12. Iron (II) transport via diffusion (extracellular to periplasm)
   Fe2+ [extracellular space] ⇌ Fe2+ [periplasm]

13. Iron (III) transport via diffusion (extracellular to periplasm)
   Fe3+ [extracellular space] ⇌ Fe3+ [periplasm]

14. Formamide transport via diffusion extracellular to periplasm
   Formamide [extracellular space] ⇌ Formamide [periplasm]

15. D-glucose 1-phosphate transport via diffusion
   D-Glucose 1-phosphate [extracellular space] ⇌ D-Glucose 1-phosphate [periplasm]

16. Glycerophoglycerol transport via diffusion (extracellular to periplasm)
   Glycerophosphoglycerol [extracellular space] ⇌ Glycerophosphoglycerol [periplasm]

17. D-galactose 1-phosphate transport via diffusion (extracellular to periplasm)
   Alpha-D-Galactose 1-phosphate [extracellular space] ⇌ Alpha-D-Galactose 1-phosphate [periplasm]

18. D-galactose transport via diffusion (extracellular to periplasm)
   D-Galactose [extracellular space] ⇌ D-Galactose [periplasm]

19. Gamma-butyrobetaine transport via diffusion (extracellular to periplasm)
   Gamma-butyrobetaine [extracellular space] ⇌ Gamma-butyrobetaine [periplasm]

20. D-gluconate transport via diffusion (extracellular to periplasm)
   D-Gluconate [extracellular space] ⇌ D-Gluconate [periplasm]

21. L-glutamine transport via diffusion (extracellular to periplasm)
   L-Glutamine [extracellular space] ⇌ L-Glutamine [periplasm]

22. Glycine transport via diffusion (extracellular to periplasm)
   Glycine [extracellular space] ⇌ Glycine [periplasm]

23. H2O transport via diffusion (extracellular to periplasm)
   H2O [extracellular space] ⇌ H2O [periplasm]
   Genes: WP_009767864.1 (can also be spontaneous)

24. H2s transport via diffusion (extracellular to periplasm)
   Hydrogen sulfide [extracellular space] ⇌ Hydrogen sulfide [periplasm]

25. L-histidine transport via diffusion (extracellular to periplasm)
   L-Histidine [extracellular space] ⇌ L-Histidine [periplasm]

26. L-isoleucine transport via diffusion (extracellular to periplasm)
   L-Isoleucine [extracellular space] ⇌ L-Isoleucine [periplasm]

27. L-leucine transport via diffusion (extracellular to periplasm)
   L-Leucine [extracellular space] ⇌ L-Leucine [periplasm]

28. L-lysine transport via diffusion (extracellular to periplasm)
   L-Lysine [extracellular space] ⇌ L-Lysine [periplasm]

29. L-methionine transport via diffusion (extracellular to periplasm)
   L-Methionine [extracellular space] ⇌ L-Methionine [periplasm]

30. Magnesium (Mg+2) transport via diffusion (extracellular to periplasm)
   Magnesium [extracellular space] ⇌ Magnesium [periplasm]

31. Manganese (Mn+2) transport via diffusion (extracellular to periplasm)
   Mn2+ [extracellular space] ⇌ Mn2+ [periplasm]

32. Ammonia transport via diffusion (extracellular to periplasm)
   Ammonium [extracellular space] ⇌ Ammonium [periplasm]
   Genes: none (spontaneous)

33. Nitrate transport via diffusion (extracellular to periplasm)
   Nitrate [extracellular space] ⇌ Nitrate [periplasm]

34. Phosphate transport via diffusion (extracellular to periplasm)
   Phosphate [extracellular space] ⇌ Phosphate [periplasm]

35. L-proline transport via diffusion (extracellular to periplasm)
   L-Proline [extracellular space] ⇌ L-Proline [periplasm]

36. Putrescine transport via diffusion (extracellular to periplasm)
   Putrescine [extracellular space] ⇌ Putrescine [periplasm]

37. Pyridoxamine transport via diffusion (extracellular)
   Pyridoxamine [extracellular space] ⇌ Pyridoxamine [periplasm]

38. Raffinose transport transport via diffusion extracellular to periplasm
   Raffinose [extracellular space] ⇌ Raffinose [periplasm]
   Genes: WP_009554626.1

39. Ribose transport via diffusion (extracellular to periplasm)
   D-Ribose [extracellular space] ⇌ D-Ribose [periplasm]

40. Salmochelin SX via diffusion extracellular to periplasm
   Salmochelin-SX [extracellular space] ⇌ Salmochelin-SX [periplasm]

41. Sulfate transport via diffusion (extracellular to periplasm)
   Sulfate [extracellular space] ⇌ Sulfate [periplasm]

42. L-valine transport via diffusion (extracellular to periplasm)
   L-Valine [extracellular space] ⇌ L-Valine [periplasm]

43. Xanthine transport via diffusion (extracellular to periplasm)
   Xanthine [extracellular space] ⇌ Xanthine [periplasm]

Genes: WP_009767864.1, WP_009554626.1